L-kynurenine degradation in Virgisporangium ochraceum

Class: Amino-acid degradation. Proteins placed by automatic annotation (unreviewed entries).

Sub-pathway: L-alanine and anthranilate from L-kynurenine
Step 1 of 1: kynureninase (EC 3.7.1.3). Genes: kynU (Voc01_068650, A0A8J4A0V0)
  L-kynurenine + H2O = anthranilate + L-alanine + H(+) [RHEA:16813]
  3-hydroxy-L-kynurenine + H2O = 3-hydroxyanthranilate + L-alanine + H(+) [RHEA:25143]
